EMBL GEMs Devosia riboflavina IFO13584: Cell Envelope Biosynthesis
Organism: Devosia riboflavina IFO13584
99 reactions and 38 genes.
The model file names no subsystems; reactions are grouped by the subsystem or pathway that their identifiers have in BiGG, VMH, KEGG or MetaCyc, so a group may be only a fragment of its pathway.

- Acetoacetyl-ACP + H+ + NADPH <-> (3R)-3-Hydroxyacyl-[acyl-carrier protein] + NADP+ in the cytosol. 3-oxoacyl-[acyl-carrier-protein] reductase (n-C4:0) (EC 1.1.1.100), encoded by WP_035077787.1 or WP_035078263.1 or WP_035082361.1 or WP_035083770.1 or WP_035086209.1 or WP_035087565.1.
- (3R)-3-Hydroxyacyl-[acyl-carrier protein] -> But-2-enoyl-[acyl-carrier protein] + H2O in the cytosol. 3-hydroxyacyl-[acyl-carrier-protein] dehydratase (n-C4:0) (EC 4.2.1.58), encoded by WP_035079846.1.
- But-2-enoyl-[acyl-carrier protein] + H+ + NADH -> Butyryl-ACP (n-C4:0ACP) + NAD+ in the cytosol. Enoyl-[acyl-carrier-protein] reductase (NADH) (n-C4:0) (EC 2.3.1.-), no gene assigned.
- Butyryl-ACP (n-C4:0ACP) + H+ + Malonyl-[acyl-carrier protein] -> 3-Oxohexanoyl-[acyl-carrier protein] + Acyl carrier protein + CO2 in the cytosol. 3-oxoacyl-[acyl-carrier-protein] synthase (n-C6:0) (EC 2.3.1.86), encoded by WP_035079844.1 or WP_035081615.1 or WP_035083767.1 or WP_051960375.1.
- 3-Oxohexanoyl-[acyl-carrier protein] + H+ + NADPH <-> (R)-3-Hydroxyhexanoyl-[acyl-carrier protein] + NADP+ in the cytosol. 3-oxoacyl-[acyl-carrier-protein] reductase (n-C6:0) (EC 2.3.1.86), encoded by WP_035077787.1 or WP_035078263.1 or WP_035082361.1 or WP_035083770.1 or WP_035086209.1 or WP_035087565.1.
- (R)-3-Hydroxyhexanoyl-[acyl-carrier protein] -> H2O + Trans-Hex-2-enoyl-[acyl-carrier protein] in the cytosol. 3-hydroxyacyl-[acyl-carrier-protein] dehydratase (n-C6:0) (EC 4.2.1.59), encoded by WP_035079846.1.
- H+ + NADH + Trans-Hex-2-enoyl-[acyl-carrier protein] -> Hexanoyl-ACP (n-C6:0ACP) + NAD+ in the cytosol. Enoyl-[acyl-carrier-protein] reductase (NADH) (n-C6:0) (EC 2.3.1.-), no gene assigned.
- H+ + Hexanoyl-ACP (n-C6:0ACP) + Malonyl-[acyl-carrier protein] -> 3-Oxooctanoyl-[acyl-carrier protein] + Acyl carrier protein + CO2 in the cytosol. 3-oxoacyl-[acyl-carrier-protein] synthase (n-C8:0) (EC 2.3.1.86), encoded by WP_035079844.1 or WP_035081615.1 or WP_035083767.1 or WP_051960375.1.
- 3-Oxooctanoyl-[acyl-carrier protein] + H+ + NADPH <-> (R)-3-Hydroxyoctanoyl-[acyl-carrier protein] + NADP+ in the cytosol. 3-oxoacyl-[acyl-carrier-protein] reductase (n-C8:0) (EC 2.3.1.86), encoded by WP_035077787.1 or WP_035078263.1 or WP_035082361.1 or WP_035083770.1 or WP_035086209.1 or WP_035087565.1.
- (R)-3-Hydroxyoctanoyl-[acyl-carrier protein] -> H2O + Trans-Oct-2-enoyl-[acyl-carrier protein] in the cytosol. 3-hydroxyacyl-[acyl-carrier-protein] dehydratase (n-C8:0) (EC 4.2.1.59), encoded by WP_035079846.1.
- H+ + NADH + Trans-Oct-2-enoyl-[acyl-carrier protein] -> NAD+ + Octanoyl-ACP (n-C8:0ACP) in the cytosol. Enoyl-[acyl-carrier-protein] reductase (NADH) (n-C8:0) (EC 2.3.1.-), no gene assigned.
- H+ + Malonyl-[acyl-carrier protein] + Octanoyl-ACP (n-C8:0ACP) -> 3-Oxodecanoyl-[acyl-carrier protein] + Acyl carrier protein + CO2 in the cytosol. 3-oxoacyl-[acyl-carrier-protein] synthase (n-C10:0) (EC 2.3.1.86), encoded by WP_035079844.1 or WP_035081615.1 or WP_035083767.1 or WP_051960375.1.
- 3-Oxodecanoyl-[acyl-carrier protein] + H+ + NADPH <-> (R)-3-Hydroxydecanoyl-[acyl-carrier protein] + NADP+ in the cytosol. 3-oxoacyl-[acyl-carrier-protein] reductase (n-C10:0) (EC 2.3.1.86), encoded by WP_035077787.1 or WP_035078263.1 or WP_035082361.1 or WP_035083770.1 or WP_035086209.1 or WP_035087565.1.
- (R)-3-Hydroxydecanoyl-[acyl-carrier protein] -> H2O + Trans-Dec-2-enoyl-[acyl-carrier protein] in the cytosol. 3-hydroxyacyl-[acyl-carrier-protein] dehydratase (n-C10:0) (EC 4.2.1.59), encoded by WP_035079846.1.
- H+ + NADH + Trans-Dec-2-enoyl-[acyl-carrier protein] -> Decanoyl-ACP (n-C10:0ACP) + NAD+ in the cytosol. Enoyl-[acyl-carrier-protein] reductase (NADH) (n-C10:0) (EC 2.3.1.-), no gene assigned.
- Decanoyl-ACP (n-C10:0ACP) + H+ + Malonyl-[acyl-carrier protein] -> 3-Oxododecanoyl-[acyl-carrier protein] + Acyl carrier protein + CO2 in the cytosol. 3-oxoacyl-[acyl-carrier-protein] synthase (n-C12:0) (EC 2.3.1.86), encoded by WP_035079844.1 or WP_035081615.1 or WP_035083767.1 or WP_051960375.1.
- 3-Oxododecanoyl-[acyl-carrier protein] + H+ + NADPH <-> (R)-3-Hydroxydodecanoyl-[acyl-carrier protein] + NADP+ in the cytosol. 3-oxoacyl-[acyl-carrier-protein] reductase (n-C12:0) (EC 2.3.1.86), encoded by WP_035077787.1 or WP_035078263.1 or WP_035082361.1 or WP_035083770.1 or WP_035086209.1 or WP_035087565.1.
- (R)-3-Hydroxydodecanoyl-[acyl-carrier protein] -> H2O + Trans-Dodec-2-enoyl-[acyl-carrier protein] in the cytosol. 3-hydroxyacyl-[acyl-carrier-protein] dehydratase (n-C12:0) (EC 4.2.1.59), encoded by WP_035079846.1.
- H+ + NADH + Trans-Dodec-2-enoyl-[acyl-carrier protein] -> Dodecanoyl-ACP (n-C12:0ACP) + NAD+ in the cytosol. Enoyl-[acyl-carrier-protein] reductase (NADH) (n-C12:0) (EC 2.3.1.-), no gene assigned.
- Dodecanoyl-ACP (n-C12:0ACP) + H+ + Malonyl-[acyl-carrier protein] -> 3-Oxotetradecanoyl-[acyl-carrier protein] + Acyl carrier protein + CO2 in the cytosol. 3-oxoacyl-[acyl-carrier-protein] synthase (n-C14:0) (EC 2.3.1.86), encoded by WP_035079844.1 or WP_035081615.1 or WP_035083767.1 or WP_051960375.1.
- 3-Oxotetradecanoyl-[acyl-carrier protein] + H+ + NADPH <-> (R)-3-Hydroxytetradecanoyl-[acyl-carrier protein] + NADP+ in the cytosol. 3-oxoacyl-[acyl-carrier-protein] reductase (n-C14:0) (EC 2.3.1.86), encoded by WP_035077787.1 or WP_035078263.1 or WP_035082361.1 or WP_035083770.1 or WP_035086209.1 or WP_035087565.1.
- (R)-3-Hydroxytetradecanoyl-[acyl-carrier protein] -> H2O + Trans-Tetradec-2-enoyl-[acyl-carrier protein] in the cytosol. 3-hydroxyacyl-[acyl-carrier-protein] dehydratase (n-C14:0) (EC 4.2.1.59), encoded by WP_035079846.1.
- H+ + NADH + Trans-Tetradec-2-enoyl-[acyl-carrier protein] -> Myristoyl-ACP (n-C14:0ACP) + NAD+ in the cytosol. Enoyl-[acyl-carrier-protein] reductase (NADH) (n-C14:0) (EC 2.3.1.-), no gene assigned.
- H+ + Malonyl-[acyl-carrier protein] + Myristoyl-ACP (n-C14:0ACP) -> 3-Oxohexadecanoyl-[acyl-carrier protein] + Acyl carrier protein + CO2 in the cytosol. 3-oxoacyl-[acyl-carrier-protein] synthase (n-C16:0) (EC 2.3.1.86), encoded by WP_035079844.1 or WP_035081615.1 or WP_035083767.1 or WP_051960375.1.
- 3-Oxohexadecanoyl-[acyl-carrier protein] + H+ + NADPH <-> R-3-hydroxypalmitoyl-[acyl-carrier protein] + NADP+ in the cytosol. 3-oxoacyl-[acyl-carrier-protein] reductase (n-C16:0) (EC 2.3.1.86), encoded by WP_035077787.1 or WP_035078263.1 or WP_035082361.1 or WP_035083770.1 or WP_035086209.1 or WP_035087565.1.
- R-3-hydroxypalmitoyl-[acyl-carrier protein] -> H2O + Trans-Hexadec-2-enoyl-[acyl-carrier protein] in the cytosol. 3-hydroxyacyl-[acyl-carrier-protein] dehydratase (n-C16:0) (EC 4.2.1.59), encoded by WP_035079846.1.
- H+ + NADH + Trans-Hexadec-2-enoyl-[acyl-carrier protein] -> NAD+ + Palmitoyl-ACP (n-C16:0ACP) in the cytosol. Enoyl-[acyl-carrier-protein] reductase (NADH) (n-C16:0) (EC 1.3.1.9), no gene assigned.
- H+ + Malonyl-[acyl-carrier protein] + Palmitoyl-ACP (n-C16:0ACP) -> 3-Oxooctadecanoyl-[acyl-carrier protein] + Acyl carrier protein + CO2 in the cytosol. 3-oxoacyl-[acyl-carrier-protein] synthase (n-C18:0) (EC 2.3.1.41), encoded by WP_035079844.1 or WP_035081615.1 or WP_035083767.1 or WP_051960375.1.
- 3-Oxooctadecanoyl-[acyl-carrier protein] + H+ + NADPH <-> (R)-3-Hydroxyoctadecanoyl-[acyl-carrier protein] + NADP+ in the cytosol. 3-oxoacyl-[acyl-carrier-protein] reductase (n-C18:0) (EC 1.1.1.100), encoded by WP_035077787.1 or WP_035078263.1 or WP_035082361.1 or WP_035083770.1 or WP_035086209.1 or WP_035087565.1.
- (R)-3-Hydroxyoctadecanoyl-[acyl-carrier protein] -> H2O + Trans-octadec-2-enoyl-[acyl-carrier protein] in the cytosol. 3-hydroxyacyl-[acyl-carrier-protein] dehydratase (n-C18:0) (EC 4.2.1.61), encoded by WP_035079846.1.
- H+ + NADH + Trans-octadec-2-enoyl-[acyl-carrier protein] -> NAD+ + Octadecanoyl-ACP (n-C18:0ACP) in the cytosol. Enoyl-[acyl-carrier-protein] reductase (NADH) (n-C18:0) (EC 1.3.1.9), no gene assigned.
- Acyl carrier protein + ATP + Tetradecanoate (n-C14:0) -> AMP + Myristoyl-ACP (n-C14:0ACP) + Diphosphate in the cytosol. Acyl-[acyl-carrier-protein] synthetase (n-C14:0) (EC 6.2.1.20), encoded by WP_035083141.1.
- Acyl carrier protein + ATP + Tetradecenoate (n-C14:1) -> AMP + Diphosphate + Cis-tetradec-7-enoyl-[acyl-carrier protein] (n-C14:1) in the cytosol. Acyl-[acyl-carrier-protein] synthetase  (n-C14:1) (EC 6.2.1.20), encoded by WP_035083141.1.
- H+ + Malonyl-[acyl-carrier protein] + Cis-tetradec-7-enoyl-[acyl-carrier protein] (n-C14:1) -> 3-oxo-cis-palm-9-eoyl-[acyl-carrier protein] + Acyl carrier protein + CO2 in the cytosol. 3-oxoacyl-[acyl-carrier-protein] synthase (n-C16:1) (EC 2.3.1.41), encoded by WP_035079844.1 or WP_035081615.1 or WP_035083767.1 or WP_051960375.1.
- 3-oxo-cis-palm-9-eoyl-[acyl-carrier protein] + H+ + NADPH -> (R)-3-hydroxy-cis-palm-9-eoyl-[acyl-carrier protein] + NADP+ in the cytosol. 3-oxoacyl-[acyl-carrier-protein] reductase (n-C16:1) (EC 1.1.1.100), encoded by WP_035077787.1 or WP_035078263.1 or WP_035082361.1 or WP_035083770.1 or WP_035086209.1 or WP_035087565.1.
- (R)-3-hydroxy-cis-palm-9-eoyl-[acyl-carrier protein] -> H2O + Trans-3-cis-9-palmitoleoyl-[acyl-carrier protein] in the cytosol. 3-hydroxyacyl-[acyl-carrier-protein] dehydratase (n-C16:1) (EC 4.2.1.61), encoded by WP_035079846.1.
- H+ + NADH + Trans-3-cis-9-palmitoleoyl-[acyl-carrier protein] -> Cis-hexadec-9-enoyl-[acyl-carrier protein] (n-C16:1) + NAD+ in the cytosol. Enoyl-[acyl-carrier-protein] reductase (NADH) (n-C16:1) (EC 1.3.1.9), no gene assigned.
- H+ + Cis-hexadec-9-enoyl-[acyl-carrier protein] (n-C16:1) + Malonyl-[acyl-carrier protein] -> 3-oxo-cis-vacc-11-enoyl-[acyl-carrier protein] + Acyl carrier protein + CO2 in the cytosol. 3-oxoacyl-[acyl-carrier-protein] synthase (n-C18:1) (EC 2.3.1.179), encoded by WP_035079844.1 or WP_035081615.1 or WP_035083767.1 or WP_051960375.1.
- 3-oxo-cis-vacc-11-enoyl-[acyl-carrier protein] + H+ + NADPH -> (R)-3-hydroxy-cis-vacc-11-enoyl-[acyl-carrier protein] + NADP+ in the cytosol. 3-oxoacyl-[acyl-carrier-protein] reductase (n-C18:1) (EC 1.1.1.100), encoded by WP_035077787.1 or WP_035078263.1 or WP_035082361.1 or WP_035083770.1 or WP_035086209.1 or WP_035087565.1.
- (R)-3-hydroxy-cis-vacc-11-enoyl-[acyl-carrier protein] -> H2O + Trans-3-cis-11-vacceoyl-[acyl-carrier protein] in the cytosol. 3-hydroxyacyl-[acyl-carrier-protein] dehydratase (n-C18:1) (EC 4.2.1.61), encoded by WP_035079846.1.
- H+ + NADH + Trans-3-cis-11-vacceoyl-[acyl-carrier protein] -> NAD+ + Cis-octadec-11-enoyl-[acyl-carrier protein] (n-C18:1) in the cytosol. Enoyl-[acyl-carrier-protein] reductase (NADH) (n-C18:1) (EC 1.3.1.9), no gene assigned.
- Acyl carrier protein + ATP + Hexadecanoate (n-C16:0) -> AMP + Palmitoyl-ACP (n-C16:0ACP) + Diphosphate in the cytosol. Acyl-[acyl-carrier-protein] synthetase  (n-C16:0) (EC 6.2.1.20), encoded by WP_035083141.1.
- Acyl carrier protein + ATP + Hexadecenoate (n-C16:1) -> AMP + Cis-hexadec-9-enoyl-[acyl-carrier protein] (n-C16:1) + Diphosphate in the cytosol. Acyl-[acyl-carrier-protein] synthetase  (n-C16:1), encoded by WP_035083141.1.
- Acyl carrier protein + ATP + Octadecenoate (n-C18:1) -> AMP + Cis-octadec-11-enoyl-[acyl-carrier protein] (n-C18:1) + Diphosphate in the cytosol. Acyl-[acyl-carrier-protein] synthetase  (n-C18:1), encoded by WP_035083141.1.
- Acyl carrier protein + ATP + Octadecanoate (n-C18:0) -> AMP + Octadecanoyl-ACP (n-C18:0ACP) + Diphosphate in the cytosol. Acyl-[acyl-carrier-protein] synthetase  (n-C18:0) (EC 6.2.1.20), encoded by WP_035083141.1.
- Acyl carrier protein + ATP + Dodecanoate (n-C12:0) -> AMP + Dodecanoyl-ACP (n-C12:0ACP) + Diphosphate in the cytosol. Acyl-[acyl-carrier-protein] synthetase  (n-C12:0) (EC 6.2.1.), encoded by WP_035083141.1.
- Acyl carrier protein + ATP + Decanoate (n-C10:0) -> AMP + Decanoyl-ACP (n-C10:0ACP) + Diphosphate in the cytosol. Acyl-[acyl-carrier-protein] synthetase  (n-C10:0) (EC 6.2.1.20), encoded by WP_035083141.1.
- Acyl carrier protein + ATP + Octanoate (n-C8:0) -> AMP + Octanoyl-ACP (n-C8:0ACP) + Diphosphate in the cytosol. Acyl-[acyl-carrier-protein] synthetase  (n-C8:0) (EC 6.2.1.), encoded by WP_035083141.1.
- Trans-Dec-2-enoyl-[acyl-carrier protein] <-> Cis-dec-3-enoyl-[acyl-carrier protein] (n-C10:1) in the cytosol. Trans-2-decenoyl-ACP isomerase, encoded by WP_035079846.1.
- Cis-dec-3-enoyl-[acyl-carrier protein] (n-C10:1) + H+ + Malonyl-[acyl-carrier protein] -> 3-oxo-cis-dodec-5-enoyl-[acyl-carrier protein] + Acyl carrier protein + CO2 in the cytosol. 3-oxoacyl-[acyl-carrier-protein] synthase (n-C12:1) (EC 2.3.1.41), encoded by WP_035079844.1 or WP_035081615.1 or WP_035083767.1 or WP_051960375.1.
- 3-oxo-cis-dodec-5-enoyl-[acyl-carrier protein] + H+ + NADPH -> (R)-3-hydroxy-cis-dodec-5-enoyl-[acyl-carrier protein] + NADP+ in the cytosol. 3-oxoacyl-[acyl-carrier-protein] reductase (n-C12:1) (EC 1.1.1.100), encoded by WP_035077787.1 or WP_035078263.1 or WP_035082361.1 or WP_035083770.1 or WP_035086209.1 or WP_035087565.1.
- (R)-3-hydroxy-cis-dodec-5-enoyl-[acyl-carrier protein] -> H2O + Trans-3-cis-5-dodecenoyl-[acyl-carrier protein] in the cytosol. 3-hydroxyacyl-[acyl-carrier-protein] dehydratase (n-C12:1) (EC 4.2.1.61), encoded by WP_035079846.1.
- H+ + NADH + Trans-3-cis-5-dodecenoyl-[acyl-carrier protein] -> Cis-dodec-5-enoyl-[acyl-carrier protein] (n-C12:1) + NAD+ in the cytosol. Enoyl-[acyl-carrier-protein] reductase (NADH) (n-C12:1) (EC 1.3.1.9), no gene assigned.
- Cis-dodec-5-enoyl-[acyl-carrier protein] (n-C12:1) + H+ + Malonyl-[acyl-carrier protein] -> 3-oxo-cis-myristol-7-eoyl-[acyl-carrier protein] + Acyl carrier protein + CO2 in the cytosol. 3-oxoacyl-[acyl-carrier-protein] synthase (n-C14:1) (EC 2.3.1.41), encoded by WP_035079844.1 or WP_035081615.1 or WP_035083767.1 or WP_051960375.1.
- 3-oxo-cis-myristol-7-eoyl-[acyl-carrier protein] + H+ + NADPH -> (R)-3-hydroxy-cis-myristol-7-eoyl-[acyl-carrier protein] + NADP+ in the cytosol. 3-oxoacyl-[acyl-carrier-protein] reductase (n-C14:1) (EC 1.1.1.100), encoded by WP_035077787.1 or WP_035078263.1 or WP_035082361.1 or WP_035083770.1 or WP_035086209.1 or WP_035087565.1.
- (R)-3-hydroxy-cis-myristol-7-eoyl-[acyl-carrier protein] -> H2O + Trans-3-cis-7-myristoleoyl-[acyl-carrier protein] in the cytosol. 3-hydroxyacyl-[acyl-carrier-protein] dehydratase (n-C14:1) (EC 4.2.1.61), encoded by WP_035079846.1.
- H+ + NADH + Trans-3-cis-7-myristoleoyl-[acyl-carrier protein] -> NAD+ + Cis-tetradec-7-enoyl-[acyl-carrier protein] (n-C14:1) in the cytosol. Enoyl-[acyl-carrier-protein] reductase (NADH) (n-C14:1) (EC 1.3.1.9), no gene assigned.
- 2 D-Alanine + ATP <-> ADP + D-Alanyl-D-alanine + H+ + Phosphate in the cytosol. D-alanine-D-alanine ligase (reversible) (EC 6.3.2.4), encoded by WP_035087241.1.
- D-Alanyl-D-alanine + ATP + UDP-N-acetylmuramoyl-L-alanyl-D-gamma-glutamyl-meso-2,6-diaminopimelate -> ADP + H+ + Phosphate + UDP-N-acetylmuramoyl-L-alanyl-D-glutamyl-meso-2,6-diaminopimeloyl-D-alanyl-D-alanine in the cytosol. UDP-N-acetylmuramoyl-L-alanyl-D-glutamyl-meso-2,6-diaminopimeloyl-D-alanyl-D-alanine synthetase (EC 6.3.2.10), encoded by WP_035087245.1.
- Undecaprenyl phosphate + UDP-N-acetylmuramoyl-L-alanyl-D-glutamyl-meso-2,6-diaminopimeloyl-D-alanyl-D-alanine -> Undecaprenyl-diphospho-N-acetylmuramoyl-L-alanyl-D-glutamyl-meso-2,6-diaminopimeloyl-D-alanyl-D-alanine + UMP in the cytosol. Phospho-N-acetylmuramoyl-pentapeptide-transferase (meso-2,6-diaminopimelate) (EC 2.7.8.13), encoded by WP_035087244.1.
- UDP-N-acetyl-D-glucosamine + Undecaprenyl-diphospho-N-acetylmuramoyl-L-alanyl-D-glutamyl-meso-2,6-diaminopimeloyl-D-alanyl-D-alanine -> H+ + Undecaprenyl-diphospho-N-acetylmuramoyl-(N-acetylglucosamine)-L-ala-D-glu-meso-2,6-diaminopimeloyl-D-ala-D-ala + UDP in the cytosol. UDP-N-acetylglucosamine-N-acetylmuramyl-(pentapeptide)pyrophosphoryl-undecaprenol N-acetylglucosamine transferase (EC 2.4.1.227), encoded by WP_035087243.1.
- Ethanolamine -> Acetaldehyde + Ammonium in the cytosol. Ethanolamine ammonia-lyase (EC 4.3.1.7), no gene assigned.
- Decanoyl-CoA (n-C10:0CoA) + H2O -> CoA + Decanoate (n-C10:0) + H+ in the cytosol. Fatty-acid-CoA thioesterase (decanoate) (EC 3.1.2.2), no gene assigned.
- H2O + Tetradecanoyl-CoA (n-C14:0CoA) -> CoA + H+ + Tetradecanoate (n-C14:0) in the cytosol. Fatty-acid-CoA thioesterase (tetradecanoate) (EC 3.1.2.2), encoded by WP_035080415.1.
- H2O + Palmitoyl-CoA (n-C16:0CoA) -> CoA + H+ + Hexadecanoate (n-C16:0) in the cytosol. Fatty-acid-CoA thioesterase (hexadecanoate) (EC 3.1.2.22), encoded by WP_035080415.1.
- H2O + Octanoyl-CoA (n-C8:0CoA) -> CoA + H+ + Octanoate (n-C8:0) in the cytosol. Fatty-acid-CoA thioesterase (octanoate), no gene assigned.
- ATP [cytosol] + CoA [cytosol] + H+ [periplasm] + Tetradecenoate (n-C14:1) [periplasm] -> AMP [cytosol] + H+ [cytosol] + Diphosphate [cytosol] + Tetradecenoyl-CoA (n-C14:1CoA) [cytosol]. Fatty-acid-CoA ligase (tetradecenoate transport via vectoral Co-A coupling), no gene assigned.
- H2O + Tetradecenoyl-CoA (n-C14:1CoA) -> CoA + H+ + Tetradecenoate (n-C14:1) in the cytosol. Fatty-acid-CoA thioesterase (tetradecenoate), no gene assigned.
- ATP [cytosol] + CoA [cytosol] + H+ [periplasm] + Hexadecenoate (n-C16:1) [periplasm] -> AMP [cytosol] + H+ [cytosol] + Hexadecenoyl-CoA (n-C16:1CoA) [cytosol] + Diphosphate [cytosol]. Fatty-acid-CoA ligase (hexadecenoate transport via vectoral Co-A coupling), no gene assigned.
- H2O + Hexadecenoyl-CoA (n-C16:1CoA) -> CoA + H+ + Hexadecenoate (n-C16:1) in the cytosol. Fatty-acid-CoA thioesterase (hexadecenoate), encoded by WP_035080415.1.
- ATP [cytosol] + CoA [cytosol] + H+ [periplasm] + Octadecanoate (n-C18:0) [periplasm] -> AMP [cytosol] + H+ [cytosol] + Diphosphate [cytosol] + Stearoyl-CoA (n-C18:0CoA) [cytosol]. Fatty-acid-CoA ligase (octadecanoate transport via vectoral Co-A coupling), no gene assigned.
- Acetyl-CoA + D-Glucosamine 1-phosphate -> N-Acetyl-D-glucosamine 1-phosphate + CoA + H+ in the cytosol. Glucosamine-1-phosphate N-acetyltransferase (EC 2.3.1.157), encoded by WP_035083123.1.
- N-Acetyl-D-glucosamine 1-phosphate + H+ + UTP -> Diphosphate + UDP-N-acetyl-D-glucosamine in the cytosol. UDP-N-acetylglucosamine diphosphorylase (EC 2.7.7.23), encoded by WP_035083123.1.
- Phosphoenolpyruvate + UDP-N-acetyl-D-glucosamine -> Phosphate + UDP-N-acetyl-3-O-(1-carboxyvinyl)-D-glucosamine in the cytosol. UDP-N-acetylglucosamine 1-carboxyvinyltransferase (EC 2.5.1.7), encoded by WP_035082728.1.
- H+ + NADPH + UDP-N-acetyl-3-O-(1-carboxyvinyl)-D-glucosamine -> NADP+ + UDP-N-acetylmuramate in the cytosol. UDP-N-acetylenolpyruvoylglucosamine reductase (EC 1.3.1.98), encoded by WP_051960909.1.
- L-Alanine + ATP + UDP-N-acetylmuramate -> ADP + H+ + Phosphate + UDP-N-acetylmuramoyl-L-alanine in the cytosol. UDP-N-acetylmuramoyl-L-alanine synthetase (EC 6.3.2.8), encoded by WP_035087242.1.
- ATP + D-Glutamate + UDP-N-acetylmuramoyl-L-alanine -> ADP + H+ + Phosphate + UDP-N-acetylmuramoyl-L-alanyl-D-glutamate in the cytosol. UDP-N-acetylmuramoyl-L-alanyl-D-glutamate synthetase (EC 6.3.2.9), encoded by WP_035080560.1.
- Meso-2,6-Diaminoheptanedioate + ATP + UDP-N-acetylmuramoyl-L-alanyl-D-glutamate -> ADP + H+ + Phosphate + UDP-N-acetylmuramoyl-L-alanyl-D-gamma-glutamyl-meso-2,6-diaminopimelate in the cytosol. UDP-N-acetylmuramoyl-L-alanyl-D-glutamyl-meso-2,6-diaminopimelate synthetase (EC 6.3.2.13), encoded by WP_035087247.1.
- CTP + D-Glucose 1-phosphate + H+ <-> Diphosphate + CDP-glucose in the cytosol. Alpha-D-glucose cytidylyltransferase (EC 2.7.7.33), no gene assigned.
- CDP-glucose -> H2O + CDP-4-dehydro-6-deoxy-D-glucose in the cytosol. CDP glucose 4 6 dehydratase (EC 4.2.1.45), no gene assigned.
- H+ + NADH + CDP-4-dehydro-6-deoxy-D-glucose -> H2O + NAD+ + CDP-4-dehydro-3-6-dideoxy-D-glucose in the cytosol. CDP 4 dehydro 6 deoxyglucose reductase, no gene assigned.
- H+ + NADH + CDP-4-dehydro-3-6-dideoxy-D-glucose -> NAD+ + CDP-abequose in the cytosol. CDP abequose synthase, no gene assigned.
- CDP-abequose + Undecaprenyl diphosphate galactose-rhamnose-mannose -> CDP + H+ + Undecaprenyl diphosphate galactose-rhamnose-mannose-abequose in the cytosol. Abequosyl transferase, no gene assigned.
- Acetyl-CoA + Undecaprenyl diphosphate galactose-rhamnose-mannose-abequose -> CoA + Undecaprenyl diphosphate galactose-rhamnose-mannose-abequose-acetyl in the cytosol. O-antigen Acetyl-Transferase, no gene assigned.
- DTTP + D-Glucose 1-phosphate + H+ -> DTDPglucose + Diphosphate in the cytosol. Glucose-1-phosphate thymidylyltransferase (EC 2.7.7.24), no gene assigned.
- DTDPglucose -> DTDP-4-dehydro-6-deoxy-D-glucose + H2O in the cytosol. DTDPglucose 4,6-dehydratase (EC 4.2.1.46), encoded by WP_035082385.1.
- DTDP-4-dehydro-6-deoxy-D-glucose -> DTDP-4-dehydro-6-deoxy-L-mannose in the cytosol. DTDP-4-dehydrorhamnose 3,5-epimerase (EC 5.1.3.13), no gene assigned.
- DTDP-4-dehydro-6-deoxy-L-mannose + H+ + NADPH -> DTDP-L-rhamnose + NADP+ in the cytosol. DTDP-4-dehydrorhamnose reductase (EC 1.1.1.133), no gene assigned.
- DTDP-L-rhamnose + Undecaprenyl diphosphate galactose -> DTDP + H+ + Undecaprenyl diphosphate galactose-rhamnose in the cytosol. Rhamnosyl transferase, no gene assigned.
- GDP-D-mannose + Undecaprenyl diphosphate galactose-rhamnose -> GDP + H+ + Undecaprenyl diphosphate galactose-rhamnose-mannose in the cytosol. Mannosyl transferase, no gene assigned.
- D-Glucose 1-phosphate + H+ + UTP -> Diphosphate + UDPglucose in the cytosol. UTP-glucose-1-phosphate uridylyltransferase (irreversible) (EC 2.7.7.9), encoded by WP_035086892.1.
- H2O + 2 NAD+ + UDPglucose -> 3 H+ + 2 NADH + UDP-D-glucuronate in the cytosol. UDPglucose 6-dehydrogenase (EC 1.1.1.22), encoded by WP_035078180.1.
- D-Fructose 6-phosphate + L-Glutamine -> D-Glucosamine 6-phosphate + L-Glutamate in the cytosol. Glutamine-fructose-6-phosphate transaminase (EC 2.6.1.16), encoded by WP_035077678.1 or WP_035081542.1 or WP_035083121.1.
- D-Glucosamine 1-phosphate <-> D-Glucosamine 6-phosphate in the cytosol. Phosphoglucosamine mutase (EC 5.4.2.10), encoded by WP_035085699.1.
- H2O + 1D-myo-Inositol 1-phosphate -> Myo-Inositol + Phosphate in the cytosol. Myo-inositol 1-phosphatase (EC 3.1.3.25), encoded by WP_035080084.1 or WP_035086839.1 or WP_051961172.1 or WP_084587655.1.
- H2O + Undecaprenyl diphosphate -> H+ + Phosphate + Undecaprenyl phosphate in the cytosol. Undecaprenyl-diphosphatase, encoded by WP_035084350.1.
- 2 H+ + Undecaprenyl phosphate + UDPgalactose -> UMP + Undecaprenyl diphosphate galactose in the cytosol. Undecaprenol-phosphate galactosephosphotransferase, no gene assigned.
- GDP-D-mannose + H2O -> GMP + 2 H+ + D-Mannose 1-phosphate in the cytosol. GDP-mannose phyrophosphatase (EC 3.6.1.21), encoded by WP_035085176.1.
- GDP + H+ + D-Mannose 1-phosphate -> GDP-D-mannose + Phosphate in the cytosol. Mannose-1-phosphate guanylyltransferase (GDP) (EC 2.7.7.22), encoded by WP_035084453.1 or WP_035086279.1.

Genes: WP_035079846.1, WP_035077787.1, WP_035078263.1, WP_035082361.1, WP_035083770.1, WP_035086209.1, WP_035087565.1, WP_035079844.1, WP_035081615.1, WP_035083767.1, WP_051960375.1, WP_035083141.1, WP_035087241.1, WP_035080415.1, WP_035083123.1, WP_035086892.1, WP_035085176.1, WP_035077678.1, WP_035081542.1, WP_035083121.1, WP_035084453.1, WP_035086279.1, WP_035080084.1, WP_035086839.1, WP_051961172.1, WP_084587655.1, WP_035087244.1, WP_035085699.1, WP_035082385.1, WP_035087247.1, WP_035082728.1, WP_035087243.1, WP_035080560.1, WP_035087242.1, WP_051960909.1, WP_035084350.1, WP_035078180.1, WP_035087245.1